Tricarboxylic acid cycle in Sporosarcina ureilytica

Class: Carbohydrate metabolism. Proteins placed by automatic annotation (unreviewed entries).

Sub-pathway: (S)-malate from fumarate
Step 1 of 1: fumarate hydratase (EC 4.2.1.2). Genes: fumC (BI350_02585, A0A1D8JD27)
  (S)-malate = fumarate + H2O [RHEA:12460]

Sub-pathway: oxaloacetate from (S)-malate (quinone route)
Step 1 of 1: malate dehydrogenase (quinone) (EC 1.1.5.4). Genes: mqo (BI350_03810, A0A1D8JDK7)
  (S)-malate + a quinone = a quinol + oxaloacetate [RHEA:46012]

Sub-pathway: isocitrate from oxaloacetate
Step 1 of 2: citrate synthase (unknown stereospecificity) (EC 2.3.3.16); citrate (Si)-synthase (EC 2.3.3.1). Genes: BI350_06570 (A0A1D8JEV1)
  oxaloacetate + acetyl-CoA + H2O = citrate + CoA + H(+) [RHEA:16845]
Step 2 of 2: aconitate hydratase (EC 4.2.1.3); 2-methylisocitrate dehydratase (EC 4.2.1.99). Genes: BI350_09640 (A0A1D8JGD6)
  citrate = D-threo-isocitrate [RHEA:10336]
  (2S,3R)-3-hydroxybutane-1,2,3-tricarboxylate = 2-methyl-cis-aconitate + H2O [RHEA:17941]

Sub-pathway: succinate from succinyl-CoA (ligase route)
Step 1 of 1: succinate--CoA ligase (ADP-forming) (EC 6.2.1.5); succinate--CoA ligase (GDP-forming) (EC 6.2.1.4). Genes: sucD (BI350_12560, A0A1D8JHT3), sucC (BI350_12565, A0A1D8JHT7)
  succinate + ATP + CoA = succinyl-CoA + ADP + phosphate [RHEA:17661]
  GTP + succinate + CoA = succinyl-CoA + GDP + phosphate [RHEA:22120]
